Glutamate metabolism in Enterococcus gallinarum ERR2221324
Subsystem of AGORA2 Enterococcus gallinarum ERR2221324, a genome-scale metabolic model of Enterococcus gallinarum ERR2221324, version 2.01. It holds 6 reactions and 8 genes.

reaction | equation | compartment | EC | gene rule | PMID
ALATA_D: D-alanine transaminase | 2-Oxoglutarate + D-alanine ⇌ D-Glutamate + Pyruvate | cytosol | 2.6.1.21 | ERR2221324.contigs.RAST.CDS.2268 | -
GLUR: glutamate racemase | D-Glutamate ⇌ L-glutamate | cytosol | 5.1.1.3 | ERR2221324.contigs.RAST.CDS.2306 | -
GLNS: Glutamine Synthetase | ATP + L-glutamate + Ammonium → ADP + L-glutamine + H+ + phosphate | cytosol | 6.3.1.2 | ERR2221324.contigs.RAST.CDS.118 | -
GLUOX: L-Glutamate:NADP+ oxidoreductase (transaminating) | 2 L-glutamate + NADP+ ⇌ 2-Oxoglutarate + L-glutamine + H+ + NADPH | cytosol | 1.4.1.13 | ERR2221324.contigs.RAST.CDS.356 and ERR2221324.contigs.RAST.CDS.355 | -
GLUDy: glutamate dehydrogenase (NADP) | L-glutamate + H2O + NADP+ ⇌ 2-Oxoglutarate + H+ + NADPH + Ammonium | cytosol | 1.4.1.4 | ERR2221324.contigs.RAST.CDS.980 | -
GLUDC: Glutamate Decarboxylase | L-glutamate + H+ → 4-Aminobutanoate + CO2 | cytosol | 4.1.1.15 | ERR2221324.contigs.RAST.CDS.1267 or ERR2221324.contigs.RAST.CDS.2065 | -

Genes: ERR2221324.contigs.RAST.CDS.2268, ERR2221324.contigs.RAST.CDS.118, ERR2221324.contigs.RAST.CDS.1267, ERR2221324.contigs.RAST.CDS.2065, ERR2221324.contigs.RAST.CDS.980, ERR2221324.contigs.RAST.CDS.356, ERR2221324.contigs.RAST.CDS.355, ERR2221324.contigs.RAST.CDS.2306